Fatty acid beta-oxidation in Xiphorhynchus elegans

Class: Lipid metabolism. Proteins placed by automatic annotation (unreviewed entries).

Member: carnitine O-palmitoyltransferase (EC 2.3.1.21). Genes: Cpt1b (XIPELE_R10831, A0A7L3PTY2)
  (R)-carnitine + hexadecanoyl-CoA = O-hexadecanoyl-(R)-carnitine + CoA [RHEA:12661]
Member: carnitine O-octanoyltransferase (EC 2.3.1.137). Genes: Crot (XIPELE_R06176, A0A7L3P6I9)
  octanoyl-CoA + (R)-carnitine = O-octanoyl-(R)-carnitine + CoA [RHEA:17177]
  4,8-dimethylnonanoyl-CoA + (R)-carnitine = O-4,8-dimethylnonanoyl-(R)-carnitine + CoA [RHEA:44860]
